Organism: Rattus norvegicus (translated from human by orthology)
Evidence: text mining, prediction, high-throughput screens or automatic expansion of pathway diagrams; not curated as such by hand

Text-mined or predicted regulation:
- Transcription factors without a cited paper, each regulates transcription of [this gene product]: A0A8I5ZJF5, Irf2 [ReMap, DoRothEA confidence D]; A0A8I5ZMQ8, Fos [PAZAR, DoRothEA confidence D]

Target: A6I2Y3
Identifier: A6I2Y3